A KEGG organism pathway
Organism: Oligella ureolytica (Prokaryotes > Bacteria > Betaproteobacteria > Oligella)
Genes are placed on KEGG's reference pathway by orthology. The organism may not use every step.

[Reactions]
- Palmitoyl-CoA => Hexadecanoic acid. Palmitoyl-CoA + H2O <=> CoA + Hexadecanoic acid (R01274, EC 3.1.2.2, 3.1.2.20, 3.1.2.-). Catalysed by acyl-CoA thioesterase I: I6G29_09560; acyl-CoA thioesterase II: I6G29_08770.

This pathway is Biosynthesis of unsaturated fatty acids - Oligella ureolytica.
KEGG pathway oue01040
Class: Metabolism > Lipid metabolism
